One subsystem of KBase model GCF_000328565.1, a genome-scale metabolic model of Mycobacterium sp. JS623: 7 reactions and 9 genes.
The model file names no subsystems; reactions are grouped by the subsystem or pathway that their identifiers have in BiGG, VMH, KEGG or MetaCyc, so a group may be only a fragment of its pathway.

reaction | equation | compartment | EC | gene rule | PMID
Undecaprenyl-diphosphate phosphohydrolase | H2O + Bactoprenyl diphosphate → Phosphate + 2 H+ + Undecaprenylphosphate | cytosol | 3.6.1.27 | MYCSM_RS18355 and MYCSM_RS02375 | -
UDPMurAc(oyl-L-Ala-D-gamma-Glu-L-Lys-D-Ala-D-Ala):undecaprenyl-phosphate phospho-N-acetylmuramoyl-pentapeptide-transferase | Undecaprenylphosphate + UDPMurAc(oyl-L-Ala-D-gamma-Glu-L-Lys-D-Ala-D-Ala) ⇌ UMP + MurAc(oyl-L-Ala-D-gamma-Glu-L-Lys-D-Ala-D-Ala)-diphospho- undecaprenol | cytosol | 2.7.8.13 | MYCSM_RS18580 | -
UDP-N-acetylmuramoyl-L-alanyl-gamma-D-glutamyl-meso-2,6-diaminopimeloyl-D-alanyl-D-alanine:undecaprenyl-phosphate phospho-N-acetylmuramoyl-pentapeptide-transferase | Undecaprenylphosphate + UDP-N-acetylmuramoyl-L-alanyl-D-glutamyl-6-carboxy-L-lysyl-D-alanyl- D-alanine ⇌ UMP + Undecaprenyl-diphospho-N-acetylmuramoyl-L-alanyl-D-glutamyl-meso-2-6-diaminopimeloyl-D-alanyl-D-alanine | cytosol | 2.7.8.13 | MYCSM_RS18580 | -
UDP-N-acetyl-D-glucosamine:undecaprenyl-diphospho-N-acetylmuramoyl-L-alanyl-gamma-D-glutamyl-meso-2,6-diaminopimeloyl-D-alanyl-D-alanine 4-beta-N-acetylglucosaminlytransferase | UDP-N-acetylglucosamine + Undecaprenyl-diphospho-N-acetylmuramoyl-L-alanyl-D-glutamyl-meso-2-6-diaminopimeloyl-D-alanyl-D-alanine ⇌ UDP + Undecaprenyl-diphospho-N-acetylmuramoyl--N-acetylglucosamine-L-ala-D-glu-meso-2-6-diaminopimeloyl-D-ala-D-ala | cytosol | 2.4.1.227 | MYCSM_RS18565 | -
Undecaprenyl-diphospho-N-acetylmuramoyl-(N-acetylglucosamine)- | ATP + NH3 + Undecaprenyl-diphospho-N-acetylmuramoyl--N-acetylglucosamine-L-ala-D-glu-meso-2-6-diaminopimeloyl-D-ala-D-ala → ADP + Phosphate + H+ + Undecaprenyl-diphospho-N-acetylmuramoyl-(N-acetylglucosamine)-L-alanyl-D-glutaminyl-meso-2,6-diaminopimeloyl-D-alanyl-D-alanine | cytosol | 6.3.1.2 | MYCSM_RS18890 and MYCSM_RS22935 and MYCSM_RS19870 and MYCSM_RS29155 and MYCSM_RS18925 | -
UDP-N-acetyl-D-glucosamine:N-acetyl-alpha-D-muramyl(oyl-L-Ala-gamma-D-Glu-L-Lys-D-Ala-D-Ala)-diphosphoundecaprenol 4-beta-N-acetylglucosaminlytransferase | UDP-N-acetylglucosamine + MurAc(oyl-L-Ala-D-gamma-Glu-L-Lys-D-Ala-D-Ala)-diphospho- undecaprenol ⇌ UDP + Undecaprenyl-diphospho-N-acetylmuramoyl-(N-acetylglucosamine)-L-alanyl-gamma-D-glutamyl-L-lysyl-D-alanyl-D-alanine | cytosol | 2.4.1.227 | MYCSM_RS18565 | -
Undecaprenyl-diphospho-N-acetylmuramoyl-(N-acetylglucosamine)-L-alanyl-gamma-D-glutamyl-L-lysyl-D-alanyl-D-alanine:ammonia ligase (ADP-forming) | ATP + NH3 + Undecaprenyl-diphospho-N-acetylmuramoyl-(N-acetylglucosamine)-L-alanyl-gamma-D-glutamyl-L-lysyl-D-alanyl-D-alanine → ADP + Phosphate + H+ + Undecaprenyl-diphospho-N-acetylmuramoyl-(N-acetylglucosamine)-L-alanyl-D-isoglutaminyl-L-lysyl-D-alanyl-D-alanine | cytosol | 6.3.5.- | MYCSM_RS18890 and MYCSM_RS22935 and MYCSM_RS19870 and MYCSM_RS29155 and MYCSM_RS18925 | -

Subsystem: Peptidoglycan biosynthesis